EMBL GEMs Streptomyces cattleya NRRL 8057 DSM 46488, a genome-scale metabolic model of Streptomyces cattleya NRRL 8057 DSM 46488: subsystems with one or two reactions
The model file names no subsystems; reactions are grouped by the subsystem or pathway that their identifiers have in BiGG, VMH, KEGG or MetaCyc, so a group may be only a fragment of its pathway.

Benzoate degradation
1. 3-oxoadipyl-CoA thiolase (3OXCOAT), EC 2.3.1.174
   CoA + 3-Oxoadipyl-CoA => Acetyl-CoA + Succinyl-CoA  (cytosol)
   Genes: WP_014141446.1 or WP_014142201.1

Urea cycle and metabolism of amino groups
1. 4-Aminobutyraldehyde:NAD+ oxidoreductase (4ABUTD), EC 1.2.1.3
   4-Aminobutanal + H2O + NADP+ => 4-Aminobutanoate + 2 H+ + NADPH  (cytosol)
   Genes: WP_014141713.1

Aminosugars metabolism
1. Phosphoacetylglucosamine mutase (ACGAMPM), EC 5.4.2.3
   N-Acetyl-D-glucosamine 6-phosphate <=> N-Acetyl-D-glucosamine 1-phosphate  (cytosol)
   Genes: WP_014144348.1

Nucleotides
1. Adenylate kinase (d form) (ADKd)
   DAMP + DATP <=> 2 DADP  (cytosol)
   Genes: WP_014144334.1
2. Sulfate adenylyltransferase (SADT), EC 2.7.7.4
   ATP + H+ + Sulfate => Adenosine 5'-phosphosulfate + Diphosphate  (cytosol)
   Genes: WP_014145429.1 and WP_014145430.1

Purine synthesis
1. Adenosine kinase (ADNK3)
   Adenosine + GTP => AMP + GDP + H+  (cytosol)
   Genes: WP_014142041.1
2. Adenosine kinase (ADNK4)
   Adenosine + DGTP => AMP + DGDP + H+  (cytosol)
   Genes: WP_014142041.1

Coenzymes and prosthetic groups
1. 4 amino 5 hydroxymethyl 2 methylpyrimidine synthetase (AHMMPS_1)
   5-amino-1-(5-phospho-D-ribosyl)imidazole + H2O => 4-Amino-5-hydroxymethyl-2-methylpyrimidine + Glycolaldehyde + 0.5 O2 + Phosphate  (cytosol)
   Genes: WP_014143912.1
2. Biotin synthase (BTS_1), EC 2.8.1.6
   Dethiobiotin + 2 Sulfur => Biotin + H+ + Hydrogen sulfide  (cytosol)
   Genes: WP_014151746.1

IMP Biosynthesis
1. Phosphoribosylaminoimidazole carboxylase (AIRCr), EC 4.1.1.21
   5-amino-1-(5-phospho-D-ribosyl)imidazole + CO2 <=> 5-amino-1-(5-phospho-D-ribosyl)imidazole-4-carboxylate + H+  (cytosol)
   Genes: (WP_014142783.1 and WP_078590870.1) or (WP_014142816.1 and WP_078590870.1)

Tryptophan metabolism
1. Aldehyde dehydrogenase (indole-3-acetaldehyde, NAD) (ALDD20x), EC 1.2.1.3
   H2O + NAD+ + Indole 3 acetaldehyde => 2 H+ + NADH + Indole 3 acetate  (cytosol)
   Genes: WP_014626984.1
2. Tryptophan transaminase (TRPTA), EC 2.6.1.27
   2-Oxoglutarate + L-Tryptophan <=> L-Glutamate + Indolepyruvate  (cytosol)
   Genes: WP_014145861.1 or WP_014146102.1 or WP_014150935.1 or WP_014626747.1

Purine metabolism
1. Allantoin transport in via proton symport (ALLTNt2r)
   Allantoin [extracellular space] + H+ [extracellular space] <=> Allantoin [cytosol] + H+ [cytosol]
2. Nucleoside diphosphate kinase  ATPIDP (NDPK9), EC 2.7.4.6
   ATP + IDP => ADP + ITP  (cytosol)
   Genes: WP_014142492.1

Ubiquinone Biosynthesis
1. S-adenosylmethione:2-demthylmenaquinone methyltransferase (menaquinone 8) (AMMQT8)
   2-Demethylmenaquinone 8 + S-Adenosyl-L-methionine + H+ => S-Adenosyl-L-homocysteine + Menaquinol 8  (cytosol)
   Genes: WP_014144197.1

ATP-driven transport
1. L-arginine transport via ABC system (ARGabc), EC 3.6.3.21
   ATP [cytosol] + H2O [cytosol] + L-Arginine [extracellular space] => ADP [cytosol] + L-Arginine [cytosol] + H+ [cytosol] + Phosphate [cytosol]
   Genes: WP_014141704.1 and WP_014151320.1 and WP_014151322.1

Glycine, serine and threonine metabolism
1. Betaine-aldehyde dehydrogenase (BETALDHx), EC 1.2.1.8
   Betaine aldehyde + H2O + NAD+ => Glycine betaine + 2 H+ + NADH  (cytosol)
   Genes: WP_014142175.1 or WP_014144438.1
2. Glycine-cleavage complex (GCCa), EC 1.4.4.2
   Glycine + H+ + Lipoylprotein => CO2 + S Aminomethyldihydrolipoylprotein  (cytosol)
   Genes: WP_014141480.1

Alternate Carbon and Nitrogen source, Amines and Polyamines Metabolism
1. Betaine-aldehyde dehydrogenase (BETALDHy), EC 1.2.1.8
   Betaine aldehyde + H2O + NADP+ => Glycine betaine + 2 H+ + NADPH  (cytosol)
   Genes: WP_014142175.1

Cellulose Metabolism
1. Cellobiose phosphorylase (CEPA), EC 2.4.1.20
   Phosphate + Cellobiose <=> D-Glucose 1-phosphate + D-Glucose  (cytosol)

Secondary transporters
1. 2-dehydro-3-deoxy-D-gluconate transport via proton symport, reversible (DDGLCNt2r)
   2-Dehydro-3-deoxy-D-gluconate [extracellular space] + H+ [extracellular space] <=> 2-Dehydro-3-deoxy-D-gluconate [cytosol] + H+ [cytosol]
2. D sorbitol transport in via proton symport (SBTt2)
   H+ [extracellular space] + D-Sorbitol [extracellular space] => H+ [cytosol] + D-Sorbitol [cytosol]

Folate biosynthesis
1. Dihydroneopterin aldolase (DHNPA_1)
   Dihydroneopterin => Glycolaldehyde + 2 Amino 4 hydroxy 6 hydroxymethyl 7 8 dihydropteridine  (cytosol)
   Genes: WP_014143383.1
2. PABB, EC 2.6.1.85
   Chorismate + Ammonium => 4-amino-4-deoxychorismate + H2O  (cytosol)
   Genes: WP_014142220.1

UTP/CTP de novo Synthesis
1. DHORD3, EC 1.3.3.1
   (S)-Dihydroorotate + Menaquinone 6 <=> Orotate + Menaquinol 6  (cytosol)
   Genes: WP_014146044.1

Phenylacetyl-CoA pathway
1. 1,2-Dihydroxy-1,2-dihydrophenylacetyl-CoA Hydratase/Isomerase/Ketothiolase complex (DHPACCOAHIT)
   CoA + 2 H2O + 1,2-Dihydroxy-1,2-dihydrophenylacetyl-CoA => (3S)-3-Hydroxyadipyl-CoA + Acetyl-CoA + H+ + H2  (cytosol)
   Genes: WP_014141446.1 and WP_014141680.1 and WP_014143113.1

Methane metabolism
1. Formate dehydrogenase (FDH), EC 1.2.1.2
   Formate + NAD+ => CO2 + NADH  (cytosol)
   Genes: WP_014141894.1 and WP_014145619.1

Energy Metabolism
1. Flavodoxin : nadp reductase (FLNDPR2r)
   2 Flavodoxin reduced + H+ + NADH + 2 NADP+ <=> 2 Flavodoxin semi oxidized + NAD+ + 2 NADPH  (cytosol)

Respiratory chain
1. FRDO, EC 1.18.1.2
   NADP+ + Reduced ferredoxin <=> H+ + NADPH + Oxidized ferredoxin  (cytosol)
   Genes: WP_014144225.1 and WP_014144226.1
2. LDH D1 (LDH_D1)
   D-Lactate + Menaquinone 6 => Pyruvate + Menaquinol 6  (cytosol)

One carbon pool by folate
1. Glycine cleavage complex (GCCb), EC 2.1.2.10
   5,6,7,8-Tetrahydrofolate + S Aminomethyldihydrolipoylprotein => 5,10-Methylenetetrahydrofolate + Ammonium + Dihydrolipolprotein  (cytosol)
   Genes: WP_014145016.1

Glyoxylate Metabolism
1. Glyoxalate carboligase (GLXCL), EC 4.1.1.47
   2 Glyoxylate + H+ => 2-Hydroxy-3-oxopropanoate + CO2  (cytosol)
   Genes: WP_014628532.1
2. Glycerate kinase (GLYCK), EC 2.7.1.31
   ATP + (R)-Glycerate => 3-Phospho-D-glycerate + ADP + H+  (cytosol)
   Genes: WP_014145557.1

Glutathione metabolism
1. Glutathione peridoxase (GTHPi), EC 1.11.1.9
   2 Reduced glutathione + Hydrogen peroxide => Oxidized glutathione + 2 H2O  (cytosol)
   Genes: WP_014145497.1
2. 5-Oxoproline amidohydrolase (ATP-hydrolysing) (ir) (OPAH), EC 3.5.2.9
   ATP + 2 H2O + 5-Oxoproline => ADP + L-Glutamate + H+ + Phosphate  (cytosol)
   Genes: WP_014141510.1

Butanoate metabolism
1. HCO3 equilibration reaction (HCO3E), EC 4.2.1.1
   CO2 + H2O <=> H+ + Bicarbonate  (cytosol)
   Genes: WP_014140950.1 (can also be spontaneous)

Terpenoid backbone biosynthesis
1. Hydroxymethylglutaryl-CoA lyase (HMGL), EC 4.1.3.4
   Hydroxymethylglutaryl CoA => Acetoacetate + Acetyl-CoA  (cytosol)
   Genes: WP_014142614.1

Fatty acid elongation
1. B-ketoacyl synthetase (palmitate, n-C16:0) (KAS8), EC 2.3.1.85
   Acetyl-CoA + 20 H+ + 7 Malonyl-CoA + 14 NADPH => 7 CO2 + 8 CoA + 6 H2O + Hexadecanoate (n-C16:0) + 14 NADP+  (cytosol)
   Genes: WP_014142252.1 and WP_014145732.1

Channel-type facilitator
1. Potassium transport out via proton antiport (Kt3r)
   Potassium [cytosol] + H+ [extracellular space] => H+ [cytosol] + Potassium [extracellular space]
   Genes: WP_014142736.1
2. Nitrite transport, extracellular (NARK)
   Nitrite [cytosol] => Nitrite [extracellular space]
   Genes: WP_014151309.1

Starch and sucrose metabolism
1. Alpha glucosidase (MALT), EC 3.2.1.20
   H2O + Maltose => 2 D-Glucose  (cytosol)
   Genes: WP_014142096.1

Inositol phosphate metabolism
1. Myo Inositol 1 phosphate synthase (MI1PS), EC 5.5.1.4
   D-Glucose 6-phosphate => 1D-myo-Inositol 1-phosphate  (cytosol)
   Genes: WP_014143872.1

1 2 Propanediol Catabolism
1. Methylmalonate-semialdehyde dehydrogenase (propanol) (MMSAD2), EC 1.2.1.87
   CoA + NAD+ + Propanal <=> H+ + NADH + Propanoyl-CoA  (cytosol)
   Genes: WP_014145182.1

Inositol Metabolism
1. Methylmalonate-semialdehyde dehydrogenase (malonic semialdehyde) (MMSAD3), EC 1.2.1.27
   CoA + Malonate semialdehyde + NAD+ => Acetyl-CoA + CO2 + NADH  (cytosol)
   Genes: WP_014145182.1

Mannitol Metabolism
1. Mannitol dehydrogenase (fructose) (MNLDH2), EC 1.1.1.67
   NAD+ + D-Mannitol => D-Fructose + H+ + NADH  (cytosol)
   Genes: WP_014151638.1
2. Mannitol dehydrogenase (MNLDHr), EC 1.1.1.255
   NAD+ + D-Mannitol <=> H+ + D-Mannose + NADH  (cytosol)
   Genes: WP_014151638.1

Sugar Metabolism
1. MOTS
   Maltoheptaose => Maltooligosyltrehalose  (cytosol)
   Genes: WP_014145419.1
2. MOTH
   H2O + Maltooligosyltrehalose => Maltopentaose + Trehalose  (cytosol)
   Genes: WP_014145414.1

NAD Metabolism
1. Nicotinate-mononucleotide adenylyltransferase (NADS2), EC 6.3.5.1
   ATP + Deamino-NAD+ + L-Glutamine + H2O => AMP + L-Glutamate + H+ + NAD+ + Diphosphate  (cytosol)
   Genes: WP_014151910.1 or WP_014627582.1
2. Nicotinamide ribonucleotide phosphohydrolase (NMNHYD), EC 3.1.3.5
   H2O + NMN => Phosphate + N Ribosylnicotinamide C11H15N2O5  (cytosol)

Nicotinate and nicotinamide metabolism
1. NAPRTase (NAPRT), EC 2.4.2.11
   H+ + Nicotinate + 5-Phospho-alpha-D-ribose 1-diphosphate => Nicotinate D-ribonucleotide + Diphosphate  (cytosol)
   Genes: WP_014142703.1

Other
1. Ammomnium proton dissociation (NH3c)
   H+ + Ammonia <=> Ammonium  (cytosol)
   Genes: none (spontaneous)

Biomass and maintenance functions
1. Nucleoside-triphosphatase (ATP) (NTP1), EC 3.6.4.9
   ATP + H2O => ADP + H+ + Phosphate  (cytosol)
   Genes: WP_014144038.1 or WP_014145442.1 or WP_014145813.1 or WP_014145873.1
2. ATP maintenance requirement (ATPM), EC 3.6.1.15, 3.6.1.3, 3.6.1.5
   ATP + H2O => ADP + H+ + Phosphate  (cytosol)
   Genes: none (spontaneous)

Nitrite metabolism
1. NTRARz
   Nitrate + Reduced thioredoxin => H2O + Nitrite + Oxidized thioredoxin  (cytosol)
   Genes: WP_014144614.1

Aromatic Acid Breakdown
1. Phenylacetic acid transport via outer membrane porin (PACt1)
   Phenylacetic acid [extracellular space] <=> Phenylacetic acid [periplasm]
   Genes: WP_014142672.1

Gluconeogenesis
1. Pyruvate dehydrogenase (lipoamide) (PDHa), EC 1.2.4.1
   H+ + Pyruvate + Lipoamide => CO2 + S-Acetyldihydrolipoamide  (cytosol)
   Genes: WP_014140894.1 or (WP_014143783.1 and WP_014143796.1)
2. Pyruvate dehydrogenase (dihydrolipoamide) reversible (PDHbr), EC 2.3.1.12
   CoA + S-Acetyldihydrolipoamide <=> Acetyl-CoA + Dihydrolipoamide  (cytosol)
   Genes: WP_014143794.1

Phenylalanine metabolism
1. Phenylacetyl-CoA oxygenase/reductase (PHACOAOR)
   H2 + O2 + Phenylacetyl-CoA => 1,2-Dihydroxy-1,2-dihydrophenylacetyl-CoA  (cytosol)
   Genes: WP_014143804.1 and WP_014143805.1 and WP_014143806.1 and WP_014143807.1 and WP_014143808.1

Respiration
1. Polyphosphate kinase (PPK2r)
   ATP + Diphosphate => ADP + Inorganic triphosphate  (cytosol)
   Genes: WP_078590701.1

CoA Biosynthesis
1. 4'-Phosphopantothenate:L-cysteine ligase (PPNCL3), EC 6.3.2.5
   D-4'-Phosphopantothenate + ATP + L-Cysteine => N-((R)-4-Phosphopantothenoyl)-L-cysteine + AMP + H+ + Diphosphate  (cytosol)
   Genes: WP_014146049.1

Vitamin B6 metabolism
1. Pyridoxine oxidase (PYDXNO), EC 1.4.3.5
   O2 + Pyridoxine => Hydrogen peroxide + Pyridoxal  (cytosol)
   Genes: WP_014143145.1

Pyridoxine Metabolism
1. Pyridoxal oxidase (PYDXO), EC 1.4.3.5
   2 Hydrogen peroxide + Pyridoxamine => 2 H2O + Ammonium + 0.5 O2 + Pyridoxal  (cytosol)
   Genes: WP_014143145.1

Alternate Carbon source
1. Raffinose hydrolase (RAFHpp), EC 3.2.1.26
   H2O + Raffinose => D-Fructose + Melibiose  (periplasm)

Cofactor Metabolism
1. SHCHF2
   Fe2+ + Sirohydrochlorin 2 => 2 H+ + Siroheme  (cytosol)
   Genes: WP_014145975.1

Alanine, aspartate and glutamate metabolism
1. Serine-pyruvate aminotransferase (SPTc), EC 2.6.1.51
   Pyruvate + L-Serine <=> L-Alanine + Hydroxypyruvate  (cytosol)
   Genes: WP_014141821.1

Oxidoreduction of electron transfer metabolites
1. Succinyl-coA reductase (NADPH) (SSCOARy), EC 1.2.1.76
   H+ + NADPH + Succinyl-CoA <=> CoA + NADP+ + Succinic semialdehyde  (cytosol)
   Genes: WP_014145187.1

Cofactor and Prosthetic Group Metabolism
1. Hydrogen peroxide reductase (thioredoxin) (THIORDXi), EC 1.11.1.16
   Hydrogen peroxide + Reduced thioredoxin => 2 H2O + Oxidized thioredoxin  (cytosol)
   Genes: WP_014145497.1 or (WP_014142690.1 and WP_014142926.1) or (WP_014142690.1 and WP_014143578.1) or (WP_014142690.1 and WP_014151344.1)

Aminosugar metabolism
1. UDP-N-acetyl-D-glucosamine 2-epimerase (Hydrolysis) (UAG2EMA), EC 5.1.3.7
   H2O + UDP-N-acetyl-D-glucosamine => N-Acetyl-D-mannosamine + H+ + UDP  (cytosol)
   Genes: WP_014146504.1

Aromatic Compounds Degradation, Toluene Pathway
1. Toluene monooxygenase  pWW0 (XMO), EC 1.14.13, 1.14.13.
   H+ + NADH + O2 + Toluene => H2O + NAD+ + Benzyl alcohol  (cytosol)

Xylan Metabolism
1. Xylanase (endo-acting) (extracellular) (XYL2e)
   H2O + Xylan (12 backbone units, 3 glcur side chain) => Xylan (4 backbone units, 1 glcur side chain) + Xylan (8 backbone units, 2 glcur side chain)  (extracellular space)
   Genes: WP_014150591.1
2. Xylanase (endo-acting) (extracellular) (XYLe)
   H2O + Xylan (8 backbone units, 2 glcur side chain) => 2 Xylan (4 backbone units, 1 glcur side chain)  (extracellular space)
   Genes: WP_014150591.1